Organism: Oryza sativa ssp. japonica
Source: MapMan bin assignment (PLAZA 5.0)

E1 subcomplex (3):
LOC4333564 LOC4334968 LOC4352803

Dihydrolipoamide acetyltransferase component E2 (3):
LOC4351678, LOC4345640, LOC4347022

Dihydrolipoamide component E3 (1):
- LOC4326849 (dihydrolipoyl dehydrogenase 1, chloroplastic)

MapMan bin: Lipid metabolism > fatty acid biosynthesis > acetyl-CoA generation > plastidial pyruvate dehydrogenase complex
Identifier: 5.1.2.2
Parent bin: Lipid metabolism > fatty acid biosynthesis > acetyl-CoA generation
Child terms with annotated genes: Lipid metabolism > fatty acid biosynthesis > acetyl-CoA generation > plastidial pyruvate dehydrogenase complex > E1 pyruvate dehydrogenase subcomplex (3); Lipid metabolism > fatty acid biosynthesis > acetyl-CoA generation > plastidial pyruvate dehydrogenase complex > dihydrolipoamide acetyltransferase component E2 (3); Lipid metabolism > fatty acid biosynthesis > acetyl-CoA generation > plastidial pyruvate dehydrogenase complex > dihydrolipoamide dehydrogenase component E3 (1)
